Organism: Oceanobacillus arenosus. Proteins placed by automatic annotation (unreviewed entries).

Sub-pathway: isopentenyl diphosphate from 1-deoxy-D-xylulose 5-phosphate
Step 3 of 6: 4-(cytidine 5'-diphospho)-2-C-methyl-D-erythritol kinase (EC 2.7.1.148). Genes: ispE (CWR48_19960, A0A3D8PGT9)
  4-CDP-2-C-methyl-D-erythritol + ATP = 4-CDP-2-C-methyl-D-erythritol 2-phosphate + ADP + H(+) [RHEA:18437]

Pathway: isopentenyl diphosphate biosynthesis via DXP pathway (isoprenoid biosynthesis) in Oceanobacillus arenosus.
